Vibrio_splendidus_S51_bc46_testmultiplegenomes (TheMEMOLab/SalmonMicrobialGenomeAtlas_SMGA): Lysine degradation
Organism: Vibrio splendidus
3 reactions and 4 genes.
The model file names no subsystems; reactions are grouped by the subsystem or pathway that their identifiers have in BiGG, VMH, KEGG or MetaCyc, so a group may be only a fragment of its pathway.

- L-Lysine <-> (3S)-3,6-Diaminohexanoate in the cytosol. L Lysine 2 3 aminomutase (EC 5.4.3.2), encoded by Vibrio_splendidus_S51_bc46__testmultiplegenomes.RAST.CDS.267.
- H+ + NADH + Crotonoyl-CoA -> NAD+ + Butanoyl-CoA in the cytosol. Butanoyl CoA acceptor 2 3 oxidoreductase (EC 1.3.1.44, 1.3.8.1), encoded by Vibrio_splendidus_S51_bc46__testmultiplegenomes.RAST.CDS.1213 or Vibrio_splendidus_S51_bc46__testmultiplegenomes.RAST.CDS.1212 or Vibrio_splendidus_S51_bc46__testmultiplegenomes.RAST.CDS.3445.
- 6-Amino-2-oxohexanoate -> H2O + H+ + Delta1-Piperideine-2-carboxylate in the cytosol. R04175, encoded by unknown gene.